Stam
Organism: Rattus norvegicus (translated from human by orthology)
Identifier: A0A0G2K9W6

Regulation collected from pathway and interaction resources:
- A6HPZ0 activates Stam [HINT, HPRD, Lit-BM-17, SIGNOR; PMID 10982817, 17711858, 20736164, 29604273, 16520378]
- Jak3 (Tyrosine-protein kinase JAK3) activates Stam [HPRD, NetPath, PhosphoPoint, SPIKE, SignaLink3, Wang; PMID 10899310, 9133424, 16189514, 23331499]
- Jak2 (Tyrosine-protein kinase JAK2) activates Stam [HPRD, NetPath, PhosphoPoint, SIGNOR, SPIKE, SignaLink3, Wang; PMID 9133424, 23331499]
- A0A8I6AM23 acts on Stam [HPRD, PhosphoPoint, Wang; PMID 9133424]
- A0A0G2JSI8 regulates transcription of Stam [HTRIdb; PMID 20610535]
- Foxp3 regulates transcription of Stam [HTRIdb; PMID 20554955]
- Transcription factors without a cited paper, each regulates transcription of Stam: E2f4 [PAZAR, RegNetwork, TRED, DoRothEA confidence A]
- Binding partners, no direction known: Arrb1 [HINT, InnateDB; PMID 20505072, 32753481]; F1M556 [HPRD, Lit-BM-17, SPIKE; PMID 12745081, 16189514]; Hgs [BioGRID, DIP, HINT, HPRD, HuRI, IntAct, Lit-BM-17, SPIKE, Wang; PMID 9407053, 19278655, 20505072, 24344129, 33961781, 35271311, 16189514, 29892012, 31515488, 13679051, 20736164, 24790097, 16713569]; Lcp2 [DOMINO, ELM, SPIKE; PMID 17235283, 11314042, 12176364, 12620234, 12773374, 20159979, 20736164]; Ppp1ca [HPRD, SPIKE; PMID 15231748, 16189514]; Stam [HINT, NetPath; PMID 19278655, 20150893, 9133424]; Stambp [BioGRID, ELM, HINT, HPRD, IntAct, Lit-BM-17, SPIKE; PMID 15314065, 34102455, 10982817, 11314042, 12773374, 10383417, 16431367, 16730941, 17078930, 20159979, 24151880, 12810066, 16520378, 16760479, 16189514]; Timm8a [HPRD, Lit-BM-17, SPIKE; PMID 12745081, 16189514]; Ubc [BioGRID, DOMINO, HINT, IntAct, Lit-BM-17, SPIKE; PMID 19111546, 21187078, 23035694, 12750381, 17078930, 20150893, 20504764, 23314748, 26456826, 26601948, 28190767, 31699778, 16771824]